Acarbose and validamycin biosynthesis - Salipiger profundus
KEGG pathway tpro00525
Organism: Salipiger profundus (Prokaryotes > Bacteria > Alphaproteobacteria > Salipiger)
Projected from a reference pathway through KEGG orthologs, so not all of it need apply to this organism.
Class: Metabolism > Biosynthesis of other secondary metabolites

Reactions:
* D-Glucose 1-phosphate => dTDP-glucose. dTTP + D-Glucose 1-phosphate <=> Diphosphate + dTDP-glucose (R02328, EC 2.7.7.24). Catalysed by glucose-1-phosphate thymidylyltransferase: Ga0080559_TMP5243.
* dTDP-glucose => dTDP-4-oxo-6-deoxy-D-glucose. dTDP-glucose <=> dTDP-4-oxo-6-deoxy-D-glucose + H2O (R06513, EC 4.2.1.46). Catalysed by dTDP-glucose 4,6-dehydratase: Ga0080559_TMP5261.
